Response to submergence

Organism: Lathyrus sativus
Source: Plant Reactome R-LST-9030860; GO: response to water (GO:0009415)

Inferred computationally, by protein orthology, from the curated rice pathway; names of forms and residue numbers follow that pathway's proteins.

Part of: Responses to stimuli: abiotic stimuli and stresses
Child pathways:
- Underwater shoot and internode elongation

Genes (sub-pathways included) (1): gene-LATHSAT_LOCUS12094